A KEGG organism pathway
Organism: Billgrantia tianxiuensis (Prokaryotes > Bacteria > other Gammaproteobacteria > Billgrantia)
Projected from a reference pathway through KEGG orthologs, so not all of it need apply to this organism.
Only part of this genome's gene assignments is listed here.

[Reaction sequence 1]
Step 1: Acetyl-[acyl-carrier protein] + Malonyl-[acyl-carrier protein] => Acetoacetyl-[acp]. Acetyl-[acyl-carrier protein] + Malonyl-[acyl-carrier protein] <=> Acetoacetyl-[acp] + CO2 + Acyl-carrier protein (R04355, EC 2.3.1.179, 2.3.1.41). Catalysed by 3-oxoacyl-[acyl-carrier-protein] synthase I: EKK97_17620, EKK97_20415; 3-oxoacyl-[acyl-carrier-protein] synthase II: fabF (EKK97_08685), fabF (EKK97_09470), EKK97_17635.
Step 2: Acetoacetyl-[acp] <=> (3R)-3-Hydroxybutanoyl-[acyl-carrier protein]. (3R)-3-Hydroxybutanoyl-[acyl-carrier protein] + NADP+ <=> Acetoacetyl-[acp] + NADPH + H+ (R04533, EC 1.1.1.100). Catalysed by 3-oxoacyl-[acyl-carrier protein] reductase: EKK97_04725, fabG (EKK97_08675), EKK97_10155, EKK97_12605, EKK97_17170.
Step 3: (3R)-3-Hydroxybutanoyl-[acyl-carrier protein] <=> But-2-enoyl-[acyl-carrier protein]. (3R)-3-Hydroxybutanoyl-[acyl-carrier protein] <=> But-2-enoyl-[acyl-carrier protein] + H2O (R04428, EC 4.2.1.59). Catalysed by 3-hydroxyacyl-[acyl-carrier protein] dehydratase / trans-2-decenoyl-[acyl-carrier protein] isomerase: fabA (EKK97_20410); 3-hydroxyacyl-[acyl-carrier-protein] dehydratase: fabZ (EKK97_03055).
Step 4: But-2-enoyl-[acyl-carrier protein] <=> Butyryl-[acp]. Butyryl-[acp] + NAD+ <=> But-2-enoyl-[acyl-carrier protein] + NADH + H+ (R04429, EC 1.3.1.9). Catalysed by enoyl-[acyl-carrier protein] reductase / trans-2-enoyl-CoA reductase (NAD+): EKK97_19640.
Step 5: Butyryl-[acp] + Malonyl-[acyl-carrier protein] => 3-Oxohexanoyl-[acp]. Butyryl-[acp] + Malonyl-[acyl-carrier protein] <=> 3-Oxohexanoyl-[acp] + CO2 + Acyl-carrier protein (R04952, EC 2.3.1.179, 2.3.1.41). Catalysed by 3-oxoacyl-[acyl-carrier-protein] synthase I: EKK97_17620, EKK97_20415; 3-oxoacyl-[acyl-carrier-protein] synthase II: fabF, EKK97_17635.
Step 6: 3-Oxohexanoyl-[acp] <=> (3R)-3-Hydroxyhexanoyl-[acyl-carrier protein]. (3R)-3-Hydroxyhexanoyl-[acyl-carrier protein] + NADP+ <=> 3-Oxohexanoyl-[acp] + NADPH + H+ (R04953, EC 1.1.1.100). Catalysed by 3-oxoacyl-[acyl-carrier protein] reductase: EKK97_04725, fabG, EKK97_10155, EKK97_12605, EKK97_17170.
Step 7: (3R)-3-Hydroxyhexanoyl-[acyl-carrier protein] <=> trans-Hex-2-enoyl-[acp]. (3R)-3-Hydroxyhexanoyl-[acyl-carrier protein] <=> trans-Hex-2-enoyl-[acp] + H2O (R04954, EC 4.2.1.59). Catalysed by 3-hydroxyacyl-[acyl-carrier protein] dehydratase / trans-2-decenoyl-[acyl-carrier protein] isomerase: fabA; 3-hydroxyacyl-[acyl-carrier-protein] dehydratase: fabZ.
Step 8: trans-Hex-2-enoyl-[acp] <=> Hexanoyl-[acp]. Hexanoyl-[acp] + NAD+ <=> trans-Hex-2-enoyl-[acp] + NADH + H+ (R04955, EC 1.3.1.9). Catalysed by enoyl-[acyl-carrier protein] reductase / trans-2-enoyl-CoA reductase (NAD+): EKK97_19640.
Step 9: Hexanoyl-[acp] + Malonyl-[acyl-carrier protein] => 3-Oxooctanoyl-[acp]. Hexanoyl-[acp] + Malonyl-[acyl-carrier protein] <=> 3-Oxooctanoyl-[acp] + CO2 + Acyl-carrier protein (R04957, EC 2.3.1.179, 2.3.1.41). Catalysed by 3-oxoacyl-[acyl-carrier-protein] synthase I: EKK97_17620, EKK97_20415; 3-oxoacyl-[acyl-carrier-protein] synthase II: fabF, EKK97_17635.
Step 10: 3-Oxooctanoyl-[acp] <=> (3R)-3-Hydroxyoctanoyl-[acyl-carrier protein]. (3R)-3-Hydroxyoctanoyl-[acyl-carrier protein] + NADP+ <=> 3-Oxooctanoyl-[acp] + NADPH + H+ (R04536, EC 1.1.1.100). Catalysed by 3-oxoacyl-[acyl-carrier protein] reductase: EKK97_04725, fabG, EKK97_10155, EKK97_12605, EKK97_17170.
Step 11: (3R)-3-Hydroxyoctanoyl-[acyl-carrier protein] <=> trans-Oct-2-enoyl-[acp]. (3R)-3-Hydroxyoctanoyl-[acyl-carrier protein] <=> trans-Oct-2-enoyl-[acp] + H2O (R04537, EC 4.2.1.59). Catalysed by 3-hydroxyacyl-[acyl-carrier protein] dehydratase / trans-2-decenoyl-[acyl-carrier protein] isomerase: fabA; 3-hydroxyacyl-[acyl-carrier-protein] dehydratase: fabZ.
Step 12: trans-Oct-2-enoyl-[acp] <=> Octanoyl-[acp]. Octanoyl-[acp] + NAD+ <=> trans-Oct-2-enoyl-[acp] + NADH + H+ (R04958, EC 1.3.1.9). Catalysed by enoyl-[acyl-carrier protein] reductase / trans-2-enoyl-CoA reductase (NAD+): EKK97_19640.
Step 13: Octanoyl-[acp] + Malonyl-[acyl-carrier protein] => 3-Oxodecanoyl-[acp]. Octanoyl-[acp] + Malonyl-[acyl-carrier protein] <=> 3-Oxodecanoyl-[acp] + CO2 + Acyl-carrier protein (R04960, EC 2.3.1.179, 2.3.1.41). Catalysed by 3-oxoacyl-[acyl-carrier-protein] synthase I: EKK97_17620, EKK97_20415; 3-oxoacyl-[acyl-carrier-protein] synthase II: fabF, EKK97_17635.
Step 14: 3-Oxodecanoyl-[acp] <=> (3R)-3-Hydroxydecanoyl-[acyl-carrier protein]. (3R)-3-Hydroxydecanoyl-[acyl-carrier protein] + NADP+ <=> 3-Oxodecanoyl-[acp] + NADPH (R04534, EC 1.1.1.100). Catalysed by 3-oxoacyl-[acyl-carrier protein] reductase: EKK97_04725, fabG, EKK97_10155, EKK97_12605, EKK97_17170.
Step 15: (3R)-3-Hydroxydecanoyl-[acyl-carrier protein] <=> trans-Dec-2-enoyl-[acp]. (3R)-3-Hydroxydecanoyl-[acyl-carrier protein] <=> trans-Dec-2-enoyl-[acp] + H2O (R04535, EC 4.2.1.59). Catalysed by 3-hydroxyacyl-[acyl-carrier protein] dehydratase / trans-2-decenoyl-[acyl-carrier protein] isomerase: fabA; 3-hydroxyacyl-[acyl-carrier-protein] dehydratase: fabZ.
Step 16: trans-Dec-2-enoyl-[acp] <=> Decanoyl-[acp]. Decanoyl-[acp] + NAD+ <=> trans-Dec-2-enoyl-[acp] + NADH + H+ (R04961, EC 1.3.1.9). Catalysed by enoyl-[acyl-carrier protein] reductase / trans-2-enoyl-CoA reductase (NAD+): EKK97_19640.
Step 17: Decanoyl-[acp] + Malonyl-[acyl-carrier protein] => 3-Oxododecanoyl-[acp]. Decanoyl-[acp] + Malonyl-[acyl-carrier protein] <=> 3-Oxododecanoyl-[acp] + CO2 + Acyl-carrier protein (R04963, EC 2.3.1.179, 2.3.1.41). Catalysed by 3-oxoacyl-[acyl-carrier-protein] synthase I: EKK97_17620, EKK97_20415; 3-oxoacyl-[acyl-carrier-protein] synthase II: fabF, EKK97_17635.
Step 18: 3-Oxododecanoyl-[acp] <=> (3R)-3-Hydroxydodecanoyl-[acyl-carrier protein]. (3R)-3-Hydroxydodecanoyl-[acyl-carrier protein] + NADP+ <=> 3-Oxododecanoyl-[acp] + NADPH + H+ (R04964, EC 1.1.1.100). Catalysed by 3-oxoacyl-[acyl-carrier protein] reductase: EKK97_04725, fabG, EKK97_10155, EKK97_12605, EKK97_17170.
Step 19: (3R)-3-Hydroxydodecanoyl-[acyl-carrier protein] <=> trans-Dodec-2-enoyl-[acp]. (3R)-3-Hydroxydodecanoyl-[acyl-carrier protein] <=> trans-Dodec-2-enoyl-[acp] + H2O (R04965, EC 4.2.1.59). Catalysed by 3-hydroxyacyl-[acyl-carrier protein] dehydratase / trans-2-decenoyl-[acyl-carrier protein] isomerase: fabA; 3-hydroxyacyl-[acyl-carrier-protein] dehydratase: fabZ.
Step 20: trans-Dodec-2-enoyl-[acp] <=> Dodecanoyl-[acyl-carrier protein]. Dodecanoyl-[acyl-carrier protein] + NAD+ <=> trans-Dodec-2-enoyl-[acp] + NADH + H+ (R04724, EC 1.3.1.9). Catalysed by enoyl-[acyl-carrier protein] reductase / trans-2-enoyl-CoA reductase (NAD+): EKK97_19640.
Step 21: Dodecanoyl-[acyl-carrier protein] + Malonyl-[acyl-carrier protein] => 3-Oxotetradecanoyl-[acp]. Dodecanoyl-[acyl-carrier protein] + Malonyl-[acyl-carrier protein] <=> 3-Oxotetradecanoyl-[acp] + CO2 + Acyl-carrier protein (R04726, EC 2.3.1.179, 2.3.1.41). Catalysed by 3-oxoacyl-[acyl-carrier-protein] synthase I: EKK97_17620, EKK97_20415; 3-oxoacyl-[acyl-carrier-protein] synthase II: fabF, EKK97_17635.
Step 22: 3-Oxotetradecanoyl-[acp] <=> (3R)-3-Hydroxytetradecanoyl-[acyl-carrier protein]. (3R)-3-Hydroxytetradecanoyl-[acyl-carrier protein] + NADP+ <=> 3-Oxotetradecanoyl-[acp] + NADPH + H+ (R04566, EC 1.1.1.100). Catalysed by 3-oxoacyl-[acyl-carrier protein] reductase: EKK97_04725, fabG, EKK97_10155, EKK97_12605, EKK97_17170.
Step 23: (3R)-3-Hydroxytetradecanoyl-[acyl-carrier protein] <=> trans-Tetradec-2-enoyl-[acp]. (3R)-3-Hydroxytetradecanoyl-[acyl-carrier protein] <=> trans-Tetradec-2-enoyl-[acp] + H2O (R04568, EC 4.2.1.59). Catalysed by 3-hydroxyacyl-[acyl-carrier protein] dehydratase / trans-2-decenoyl-[acyl-carrier protein] isomerase: fabA; 3-hydroxyacyl-[acyl-carrier-protein] dehydratase: fabZ.
Step 24: trans-Tetradec-2-enoyl-[acp] <=> Tetradecanoyl-[acp]. Tetradecanoyl-[acp] + NAD+ <=> trans-Tetradec-2-enoyl-[acp] + NADH + H+ (R04966, EC 1.3.1.9). Catalysed by enoyl-[acyl-carrier protein] reductase / trans-2-enoyl-CoA reductase (NAD+): EKK97_19640.
Step 25: Tetradecanoyl-[acp] + Malonyl-[acyl-carrier protein] => 3-Oxohexadecanoyl-[acp]. Tetradecanoyl-[acp] + Malonyl-[acyl-carrier protein] <=> 3-Oxohexadecanoyl-[acp] + CO2 + Acyl-carrier protein (R04968, EC 2.3.1.179, 2.3.1.41). Catalysed by 3-oxoacyl-[acyl-carrier-protein] synthase I: EKK97_17620, EKK97_20415; 3-oxoacyl-[acyl-carrier-protein] synthase II: fabF, EKK97_17635.
Step 26: 3-Oxohexadecanoyl-[acp] <=> (3R)-3-Hydroxypalmitoyl-[acyl-carrier protein]. (3R)-3-Hydroxypalmitoyl-[acyl-carrier protein] + NADP+ <=> 3-Oxohexadecanoyl-[acp] + NADPH + H+ (R04543, EC 1.1.1.100). Catalysed by 3-oxoacyl-[acyl-carrier protein] reductase: EKK97_04725, fabG, EKK97_10155, EKK97_12605, EKK97_17170.
Step 27: (3R)-3-Hydroxypalmitoyl-[acyl-carrier protein] <=> trans-Hexadec-2-enoyl-[acp]. (3R)-3-Hydroxypalmitoyl-[acyl-carrier protein] <=> trans-Hexadec-2-enoyl-[acp] + H2O (R04544, EC 4.2.1.59). Catalysed by 3-hydroxyacyl-[acyl-carrier protein] dehydratase / trans-2-decenoyl-[acyl-carrier protein] isomerase: fabA; 3-hydroxyacyl-[acyl-carrier-protein] dehydratase: fabZ.
Step 28: trans-Hexadec-2-enoyl-[acp] <=> Hexadecanoyl-[acp]. Hexadecanoyl-[acp] + NAD+ <=> trans-Hexadec-2-enoyl-[acp] + NADH + H+ (R04969, EC 1.3.1.9). Catalysed by enoyl-[acyl-carrier protein] reductase / trans-2-enoyl-CoA reductase (NAD+): EKK97_19640.

[Reaction sequence 2 (genes listed for only part of it)]
Step 1: Acetyl-CoA <=> Malonyl-CoA. ATP + Acetyl-CoA + HCO3- <=> ADP + Orthophosphate + Malonyl-CoA (R00742, EC 6.4.1.2). Catalysed by acetyl-CoA carboxylase carboxyl transferase subunit alpha: accA (EKK97_03080).
Step 2: Malonyl-CoA => Malonyl-[acyl-carrier protein]. Malonyl-CoA + Acyl-carrier protein <=> CoA + Malonyl-[acyl-carrier protein] (R01626, EC 2.3.1.39). Catalysed by [acyl-carrier-protein] S-malonyltransferase: fabD (EKK97_08670).
Step 3: From the substrate of step 1: Acetyl-CoA => Acetyl-[acyl-carrier protein]. Reaction R01624.
Step 4: Acetyl-[acyl-carrier protein] + Malonyl-[acyl-carrier protein] => Acetoacetyl-[acp]. Reaction R04355 (EKK97_17620, EKK97_20415, fabF, EKK97_17635), as in step 1 of reaction sequence 1.
  Alternative to steps 3-4: Acetyl-CoA + Malonyl-[acyl-carrier protein] => Acetoacetyl-[acp]. Acetyl-CoA + Malonyl-[acyl-carrier protein] <=> Acetoacetyl-[acp] + CoA + CO2 (R10707, EC 2.3.1.180). Catalysed by acetoacetyl-[acyl-carrier protein] synthase: EKK97_21595.

[Further reactions]
  Hexadecanoic acid => Palmitoyl-CoA. ATP + Hexadecanoic acid + CoA <=> AMP + Palmitoyl-CoA + Diphosphate (R01280, EC 6.2.1.3). Catalysed by long-chain-fatty-acid---CoA ligase: EKK97_01945, EKK97_08390.
  Acyl-[acyl-carrier protein] + Malonyl-[acyl-carrier protein] => 3-Oxoacyl-[acyl-carrier protein]. Acyl-[acyl-carrier protein] + Malonyl-[acyl-carrier protein] <=> 3-Oxoacyl-[acyl-carrier protein] + CO2 + Acyl-carrier protein (R02768, EC 2.3.1.179, 2.3.1.41). Catalysed by 3-oxoacyl-[acyl-carrier-protein] synthase I: EKK97_17620, EKK97_20415; 3-oxoacyl-[acyl-carrier-protein] synthase II: fabF, EKK97_17635.
  3-Oxoacyl-[acyl-carrier protein] <=> (3R)-3-Hydroxyacyl-[acyl-carrier protein]. (3R)-3-Hydroxyacyl-[acyl-carrier protein] + NADP+ <=> 3-Oxoacyl-[acyl-carrier protein] + NADPH + H+ (R02767, EC 1.1.1.100). Catalysed by 3-oxoacyl-[acyl-carrier protein] reductase: EKK97_04725, fabG, EKK97_10155, EKK97_12605, EKK97_17170.
  (3R)-3-Hydroxyacyl-[acyl-carrier protein] <=> trans-2,3-Dehydroacyl-[acyl-carrier protein]. (3R)-3-Hydroxyacyl-[acyl-carrier protein] <=> trans-2,3-Dehydroacyl-[acyl-carrier protein] + H2O (R10208, EC 4.2.1.59). Catalysed by 3-hydroxyacyl-[acyl-carrier protein] dehydratase / trans-2-decenoyl-[acyl-carrier protein] isomerase: fabA; 3-hydroxyacyl-[acyl-carrier-protein] dehydratase: fabZ.
  trans-2,3-Dehydroacyl-[acyl-carrier protein] <=> Acyl-[acyl-carrier protein]. Acyl-[acyl-carrier protein] + NAD+ <=> trans-2,3-Dehydroacyl-[acyl-carrier protein] + NADH + H+ (R01403, EC 1.3.1.9). Catalysed by enoyl-[acyl-carrier protein] reductase / trans-2-enoyl-CoA reductase (NAD+): EKK97_19640.
  Hexadecanoyl-[acp] + Malonyl-[acyl-carrier protein] => 3-Oxostearoyl-[acp]. Hexadecanoyl-[acp] + Malonyl-[acyl-carrier protein] <=> 3-Oxostearoyl-[acp] + Acyl-carrier protein + CO2 (R07762, EC 2.3.1.179, 2.3.1.41). Catalysed by 3-oxoacyl-[acyl-carrier-protein] synthase I: EKK97_17620, EKK97_20415; 3-oxoacyl-[acyl-carrier-protein] synthase II: fabF, EKK97_17635.
  3-Oxostearoyl-[acp] <=> (3R)-3-Hydroxyoctadecanoyl-[acyl-carrier protein]. 3-Oxostearoyl-[acp] + NADPH + H+ <=> (3R)-3-Hydroxyoctadecanoyl-[acyl-carrier protein] + NADP+ (R07763, EC 1.1.1.100). Catalysed by 3-oxoacyl-[acyl-carrier protein] reductase: EKK97_04725, fabG, EKK97_10155, EKK97_12605, EKK97_17170.
  (3R)-3-Hydroxyoctadecanoyl-[acyl-carrier protein] <=> (2E)-Octadecenoyl-[acp]. (3R)-3-Hydroxyoctadecanoyl-[acyl-carrier protein] <=> (2E)-Octadecenoyl-[acp] + H2O (R07764, EC 2.3.1.-, 4.2.1.-). Catalysed by 3-hydroxyacyl-[acyl-carrier-protein] dehydratase: fabZ.
  trans-Dec-2-enoyl-[acp] <=> cis-Dec-3-enoyl-[acp] (R07639, EC 5.3.3.14). Catalysed by 3-hydroxyacyl-[acyl-carrier protein] dehydratase / trans-2-decenoyl-[acyl-carrier protein] isomerase: fabA.
  Long-chain fatty acid => Long-chain acyl-CoA. ATP + Long-chain fatty acid + CoA <=> AMP + Diphosphate + Long-chain acyl-CoA (R00390, EC 6.2.1.3). Catalysed by long-chain-fatty-acid---CoA ligase: EKK97_01945, EKK97_08390.

Name of this pathway: Fatty acid biosynthesis - Billgrantia tianxiuensis
KEGG pathway htx00061
Class: Metabolism > Lipid metabolism

[Modules complete in this genome]
  beta-Oxidation, acyl-CoA synthesis (M00086)
  Fatty acid biosynthesis, elongation (M00083)
